Nitrogen metabolism - Mycolicibacterium arabiense
KEGG pathway marz00910
Organism: Mycolicibacterium arabiense (Prokaryotes > Bacteria > Actinomycetota > Mycolicibacterium)
The steps and any description are KEGG's general ones. This genome's genes are matched to them by orthology.
Class: Metabolism > Energy metabolism

Assimilatory nitrate reduction, nitrate => ammonia (module M00531, partly present):
(1) Nitrate => Nitrite. Reaction R00791 or R00794 or R00796 or R00798. No gene is listed for this step.
(2) Nitrite => Ammonia. Ammonia + 3 NAD+ + 2 H2O <=> Nitrite + 3 NADH + 3 H+ (R00787, EC 1.7.1.15, 1.7.1.4). Catalysed by nitrite reductase (NADH) large subunit: nirB (MARA_35150); nitrite reductase (NADH) small subunit: nirD (MARA_35140); nitrite reductase [NAD(P)H] small subunit: MARA_05610; nitrite reductase [NAD(P)H] large subunit: nasD (MARA_05620). Alternatively: Ammonia + 3 NADP+ + 2 H2O <=> Nitrite + 3 NADPH + 3 H+ (R00789, EC 1.7.1.4). Catalysed by nitrite reductase [NAD(P)H] small subunit: MARA_05610; nitrite reductase [NAD(P)H] large subunit: nasD.

Further reactions:
  Ammonia => L-Glutamine. ATP + L-Glutamate + Ammonia <=> ADP + Orthophosphate + L-Glutamine (R00253, EC 6.3.1.2). Catalysed by glutamine synthetase: glnA_1 (MARA_04690), glnA_2 (MARA_04760), MARA_17780, glnA3 (MARA_35440), glnT (MARA_45760), glnN (MARA_59430).
  L-Glutamate <=> Ammonia. L-Glutamate + NAD+ + H2O <=> 2-Oxoglutarate + Ammonia + NADH + H+ (R00243, EC 1.4.1.2). Catalysed by glutamate dehydrogenase: gdh (MARA_59070).
  L-Glutamate <=> Ammonia. L-Glutamate + NADP+ + H2O <=> 2-Oxoglutarate + Ammonia + NADPH + H+ (R00248, EC 1.4.1.13). Catalysed by glutamate synthase (NADPH) large chain: MARA_12430, MARA_43700; glutamate synthase (NADPH) small chain: MARA_12420, gltD (MARA_43710).
  L-Glutamine => L-Glutamate. 2 L-Glutamate + NADP+ <=> L-Glutamine + 2-Oxoglutarate + NADPH + H+ (R00114, EC 1.4.1.13). Catalysed by glutamate synthase (NADPH) large chain: MARA_12430, MARA_43700; glutamate synthase (NADPH) small chain: MARA_12420, gltD.
  CO2 => HCO3-. HCO3- + H+ <=> CO2 + H2O (R10092, EC 4.2.1.1). Catalysed by carbonic anhydrase: ecaB (MARA_01880), MARA_16630, cynT (MARA_47140).
  HCO3- + Cyanate => Carbamate. Cyanate + H+ + HCO3- <=> CO2 + Carbamate (R03546, EC 4.2.1.104). Catalysed by cyanate lyase: cynS (MARA_41790).
  2-Nitropropane => Nitrite. Ethylnitronate + Oxygen + Reduced FMN <=> Acetaldehyde + Nitrite + FMN + H2O (R00025, EC 1.13.12.16). Catalysed by nitronate monooxygenase: MARA_25520, MARA_41760, MARA_56530.
  Nitrile => Ammonia. Nitrile + 2 H2O <=> Carboxylate + Ammonia (R00540, EC 3.5.5.1). Catalysed by nitrilase: MARA_23190.

Other genes on the map:
  MARA_05640: putative integral membrane nitrite extrusion protein NarK3 [K02575]
